# Tryptophan metabolism - Arthrobacter jiangjiafuii
KEGG pathway ajg00380
Organism: Arthrobacter jiangjiafuii (Prokaryotes > Bacteria > Actinomycetota > Arthrobacter)
The steps and any description are KEGG's general ones. This genome's genes are matched to them by orthology.
Class: Metabolism > Amino acid metabolism

[Reactions]
  L-Tryptophan => L-Formylkynurenine. L-Tryptophan + Oxygen <=> L-Formylkynurenine (R00678, EC 1.13.11.11). Catalysed by tryptophan 2,3-dioxygenase: KKR91_15145.
  3-Hydroxy-L-kynurenine => 3-Hydroxyanthranilate. 3-Hydroxy-L-kynurenine + H2O <=> 3-Hydroxyanthranilate + L-Alanine (R02668, EC 3.7.1.3). Catalysed by kynureninase: KKR91_09095.
  3-Hydroxyanthranilate => Cinnavalininate. 2 3-Hydroxyanthranilate + 4 Oxygen <=> Cinnavalininate + 2 Superoxide + 2 Hydrogen peroxide + 2 H+ (R02670, EC 1.11.1.6). Catalysed by catalase: KKR91_04280, KKR91_13890, KKR91_16280.
  Indole-3-acetaldehyde => Indole-3-acetate. Indole-3-acetaldehyde + NAD+ + H2O <=> Indole-3-acetate + NADH + H+ (R02678, EC 1.2.1.3). Catalysed by aldehyde dehydrogenase (NAD+): KKR91_00355, KKR91_09730.
  (Indol-3-yl)acetamide => Indole-3-acetate. (Indol-3-yl)acetamide + H2O <=> Indole-3-acetate + Ammonia (R03096, EC 3.5.1.4). Catalysed by amidase: KKR91_00370.
  L-Formylkynurenine => Formylanthranilate. L-Formylkynurenine + H2O <=> Formylanthranilate + L-Alanine (R03936, EC 3.7.1.3). Catalysed by kynureninase: KKR91_09095.
  L-Kynurenine => Anthranilate. L-Kynurenine + H2O <=> Anthranilate + L-Alanine (R00987, EC 3.7.1.3). Catalysed by kynureninase: KKR91_09095.
  2-Oxoadipate => Glutaryl-CoA. 2-Oxoadipate + CoA + NAD+ <=> Glutaryl-CoA + CO2 + NADH + H+ (R01933, EC 1.2.1.-). Catalysed by dihydrolipoyl dehydrogenase: lpdA (KKR91_06750), lpdA (KKR91_09670).
  Glutaryl-CoA => Crotonoyl-CoA. Glutaryl-CoA + Electron-transferring flavoprotein <=> Crotonoyl-CoA + Reduced electron-transferring flavoprotein + CO2 (R02488, EC 1.3.8.6). Catalysed by glutaryl-CoA dehydrogenase: KKR91_01785, KKR91_05475, KKR91_07905, KKR91_08630, KKR91_15550.
  Crotonoyl-CoA => (S)-3-Hydroxybutanoyl-CoA. (S)-3-Hydroxybutanoyl-CoA <=> Crotonoyl-CoA + H2O (R03026, EC 4.2.1.17). Catalysed by enoyl-CoA hydratase: KKR91_09735.
  Acetoacetyl-CoA => Acetyl-CoA. 2 Acetyl-CoA <=> CoA + Acetoacetyl-CoA (R00238, EC 2.3.1.9). Catalysed by acetyl-CoA C-acetyltransferase: KKR91_09110, KKR91_13570, KKR91_15450.
  5-Hydroxyindoleacetaldehyde => 5-Hydroxyindoleacetate. 5-Hydroxyindoleacetaldehyde + NAD+ + H2O <=> 5-Hydroxyindoleacetate + H+ + NADH (R04903, EC 1.2.1.3). Catalysed by aldehyde dehydrogenase (NAD+): KKR91_00355, KKR91_09730.
